# Lysine biosynthesis - Drepanopeziza brunnea
KEGG pathway mbe00300
Organism: Drepanopeziza brunnea (Eukaryotes > Fungi > Ascomycetes > Leotiomycetes)
Projected from a reference pathway through KEGG orthologs, so not all of it need apply to this organism.
Class: Metabolism > Amino acid metabolism

## Lysine biosynthesis, AAA pathway, 2-oxoglutarate => 2-aminoadipate => lysine (module M00030, complete in this genome)
1. 2-Oxoglutarate + Acetyl-CoA => (R)-2-Hydroxybutane-1,2,4-tricarboxylate. Acetyl-CoA + H2O + 2-Oxoglutarate <=> (R)-2-Hydroxybutane-1,2,4-tricarboxylate + CoA (R00271, EC 2.3.3.14). Catalysed by homocitrate synthase: MBM_09052.
2. (R)-2-Hydroxybutane-1,2,4-tricarboxylate <=> (Z)-But-1-ene-1,2,4-tricarboxylate. (R)-2-Hydroxybutane-1,2,4-tricarboxylate <=> (Z)-But-1-ene-1,2,4-tricarboxylate + H2O (R03444, EC 4.2.1.-). Catalysed by homoaconitase: MBM_04948.
3. (Z)-But-1-ene-1,2,4-tricarboxylate <=> Homoisocitrate. Homoisocitrate <=> (Z)-But-1-ene-1,2,4-tricarboxylate + H2O (R04371, EC 4.2.1.36). Catalysed by homoaconitate hydratase: MBM_05638.
4. Homoisocitrate <=> 2-Oxoadipate. Homoisocitrate + NAD+ <=> 2-Oxoadipate + CO2 + NADH + H+ (R01934, EC 1.1.1.87). Catalysed by homoisocitrate dehydrogenase: MBM_09266.
5. 2-Oxoadipate <=> L-2-Aminoadipate. L-2-Aminoadipate + 2-Oxoglutarate <=> 2-Oxoadipate + L-Glutamate (R01939, EC 2.6.1.39). Catalysed by aromatic amino acid aminotransferase I / 2-aminoadipate transaminase: MBM_09282.
6. L-2-Aminoadipate => L-2-Aminoadipate adenylate. L-2-Aminoadipate + ATP <=> L-2-Aminoadipate adenylate + Diphosphate (R03098, EC 1.2.1.95). Catalysed by L-2-aminoadipate reductase: MBM_08979.
7. L-2-Aminoadipate adenylate => alpha-Aminoadipoyl-S-acyl enzyme. L-2-Aminoadipate adenylate + Holo-Lys2 <=> alpha-Aminoadipoyl-S-acyl enzyme + AMP (R04863, EC 1.2.1.95). Catalysed by L-2-aminoadipate reductase: MBM_08979.
8. alpha-Aminoadipoyl-S-acyl enzyme => L-2-Aminoadipate 6-semialdehyde. alpha-Aminoadipoyl-S-acyl enzyme + NADPH + H+ <=> L-2-Aminoadipate 6-semialdehyde + Holo-Lys2 + NADP+ (R04390, EC 1.2.1.95). Catalysed by L-2-aminoadipate reductase: MBM_08979.
9. L-2-Aminoadipate 6-semialdehyde <=> N6-(L-1,3-Dicarboxypropyl)-L-lysine. N6-(L-1,3-Dicarboxypropyl)-L-lysine + NADP+ + H2O <=> L-Glutamate + L-2-Aminoadipate 6-semialdehyde + NADPH + H+ (R02315, EC 1.5.1.10). Catalysed by saccharopine dehydrogenase (NADP+, L-glutamate forming): MBM_03741.
10. N6-(L-1,3-Dicarboxypropyl)-L-lysine <=> L-Lysine. N6-(L-1,3-Dicarboxypropyl)-L-lysine + NAD+ + H2O <=> L-Lysine + 2-Oxoglutarate + NADH + H+ (R00715, EC 1.5.1.7). Catalysed by saccharopine dehydrogenase (NAD+, L-lysine forming): MBM_03432.

## Further reactions
* L-Aspartate => 4-Phospho-L-aspartate. ATP + L-Aspartate <=> ADP + 4-Phospho-L-aspartate (R00480, EC 2.7.2.4). Catalysed by aspartate kinase: MBM_03128.
* 4-Phospho-L-aspartate => L-Aspartate 4-semialdehyde. L-Aspartate 4-semialdehyde + Orthophosphate + NADP+ <=> 4-Phospho-L-aspartate + NADPH + H+ (R02291, EC 1.2.1.11). Catalysed by aspartate-semialdehyde dehydrogenase: MBM_04253.
* L-Homoserine <=> L-Aspartate 4-semialdehyde. L-Homoserine + NAD+ <=> L-Aspartate 4-semialdehyde + NADH + H+ (R01773, EC 1.1.1.3). Catalysed by homoserine dehydrogenase: MBM_06029.
* L-Homoserine <=> L-Aspartate 4-semialdehyde. L-Homoserine + NADP+ <=> L-Aspartate 4-semialdehyde + NADPH + H+ (R01775, EC 1.1.1.3). Catalysed by homoserine dehydrogenase: MBM_06029.

## Compounds on the reference map, across all species
Acetyl-CoA; 2-Oxoglutarate; L-Lysine; L-Aspartate; L-Homoserine; 2-Oxoadipate; L-Aspartate 4-semialdehyde; N6-(L-1,3-Dicarboxypropyl)-L-lysine; LL-2,6-Diaminoheptanedioate; meso-2,6-Diaminoheptanedioate; L-2-Aminoadipate; (R)-2-Hydroxybutane-1,2,4-tricarboxylate; 4-Phospho-L-aspartate; L-2-Amino-6-oxoheptanedioate; 2,3,4,5-Tetrahydrodipicolinate; (Z)-But-1-ene-1,2,4-tricarboxylate; L-2-Aminoadipate 6-semialdehyde; N6-Acetyl-LL-2,6-diaminoheptanedioate; N-Succinyl-LL-2,6-diaminoheptanedioate; N-Succinyl-2-L-amino-6-oxoheptanedioate; UDP-N-acetylmuramoyl-L-alanyl-gamma-D-glutamyl-meso-2,6-diaminopimelate; UDP-N-acetylmuramoyl-L-alanyl-D-glutamyl-6-carboxy-L-lysyl-D-alanyl-D-alanine; alpha-Aminoadipoyl-S-acyl enzyme; N-Acetyl-L-2-amino-6-oxopimelate; L-2-Aminoadipate adenylate; Homoisocitrate; L-Pyrrolysine; LysW-gamma-L-alpha-aminoadipate; LysW-gamma-L-alpha-aminoadipyl 6-phosphate; LysW-gamma-L-alpha-aminoadipate 6-semialdehyde; LysW-gamma-L-lysine; (2S,4S)-4-Hydroxy-2,3,4,5-tetrahydrodipicolinate; (2R,3R)-3-Methylornithine; (2R,3R)-3-Methylornithinyl-N6-lysine; (2R,3R)-3-Methylglutamyl-5-semialdehyde-N6-lysine

## Modules complete in this genome
* Lysine biosynthesis, AAA pathway, 2-oxoglutarate => 2-aminoadipate => lysine (M00030)
* Lysine biosynthesis, 2-oxoglutarate => 2-oxoadipate (M00433)

## Related pathways
* Glycolysis / Gluconeogenesis; Citrate cycle (TCA cycle); Alanine, aspartate and glutamate metabolism; Glycine, serine and threonine metabolism; Lysine degradation; Pyruvate metabolism
